236753.3 (emmamglass/ProbioticsAndWomensHealth): One carbon pool by folate
Organism: Fastidiosipila sanguinis
10 reactions and 6 genes.
The model file names no subsystems; reactions are grouped by the subsystem or pathway that their identifiers have in BiGG, VMH, KEGG or MetaCyc, so a group may be only a fragment of its pathway.
Identifiers like fsa:C5Q98_03590 are KEGG genes, often of other species, which seem to stand in for this genome's matching genes.

1. Formate--Tetrahydrofolate Ligase (rxn31923_c), EC 6.3.4.3
   Formate + Tetrahydrofolate + ATP <=> 10-Formyltetrahydrofolate + ADP + Phosphate  (cytosol)
   Genes: fsa:C5Q98_03590 or asac:ATHSA_0965

2. 10-Formyltetrahydrofolate:L-methionyl-tRNA N-formyltransferase (rxn30128_c), EC 2.1.2.9
   L-Methionyl-tRNA + 10-Formyltetrahydrofolate <=> N-Formylmethionyl-tRNA + H+ + Tetrahydrofolate  (cytosol)
   Genes: tmr:Tmar_0918 or fsa:C5Q98_02530

3. 5,6,7,8-Tetrahydrofolate:Nadp+ Oxidoreductase (rxn12649_c), EC 1.5.1.3
   Folate + 2 NADPH + 2 H+ <=> 2 NADP + Tetrahydrofolate  (cytosol)
   Genes: fsa:C5Q98_03415

4. 5,6,7,8-tetrahydrofolate:NADP+ oxidoreductase (rxn30104_c), EC 1.5.1.3
   NADP + Tetrahydrofolate <=> NADPH + H+ + Dihydrofolate  (cytosol)
   Genes: fsa:C5Q98_03415

5. Dihydrofolate:NAD+ oxidoreductase (rxn01601_c), EC 1.5.1.3
   NAD + Dihydrofolate <=> NADH + H+ + Folate  (cytosol)
   Genes: fsa:C5Q98_03415

6. 5,6,7,8-Tetrahydrofolate:NAD+ oxidoreductase (rxn14120_c), EC 1.5.1.3
   2 NAD + Tetrahydrofolate <=> 2 NADH + 2 H+ + Folate  (cytosol)
   Genes: fsa:C5Q98_03415

7. Dihydrofolate:NADP+ oxidoreductase (rxn01602_c), EC 1.5.1.3
   NADP + Dihydrofolate <=> NADPH + H+ + Folate  (cytosol)
   Genes: fsa:C5Q98_03415

8. 5,6,7,8-Tetrahydrofolate:NAD+ oxidoreductase (rxn32434_c), EC 1.5.1.3
   NADH + H+ + Dihydrofolate <=> NAD + Tetrahydrofolate  (cytosol)
   Genes: fsa:C5Q98_03415

9. Methenyltetrahydrofolate Cyclohydrolase (rxn35246_c), EC 3.5.4.9
   H+ + 10-Formyltetrahydrofolate <=> 5-10-Methenyltetrahydrofolate + H2O  (cytosol)
   Genes: fsa:C5Q98_02475

10. Methylenetetrahydrofolate Dehydrogenase (Nadp+) (rxn32777_c), EC 1.5.1.5
   NADPH + 5-10-Methenyltetrahydrofolate <=> NADP + 5-10-Methylenetetrahydrofolate  (cytosol)
   Genes: fsa:C5Q98_02475